Organism: Malus domestica
Source: MdomesticaCyc enzyme list, placed on PMN pathways by enzyme name (computationally predicted pathway/genome database)

Reaction steps:
1. ATP + UTP + L-glutamine + H2O => 2 H+ + ADP + phosphate + CTP + L-glutamate (EC 6.3.4.2)
   enzyme: CTP synthetase, encoded by MD03G1297300, MD10G1220500, MD10G1221000, MD11G1317100, MD13G1111200, MD00G1085100
2. 2 H2O + CTP => 2 H+ + 2 phosphate + CMP (EC 3.6.1.5)
   no enzyme is linked to this step in the database
3. 2 H2O + UTP => 2 H+ + 2 phosphate + UMP (EC 3.6.1.5)
   no enzyme is linked to this step in the database

Genes (6): MD03G1297300, MD10G1220500, MD10G1221000, MD11G1317100, MD13G1111200, MD00G1085100

Pathway name: UTP and CTP dephosphorylation II

Identifier: PWY-7177
Synonyms: pyrimidine nucleotides dephosphorylation
Pathway class: UTP and CTP Dephosphorylation
Evidence in the reference record: computational

Summary (from the reference record of this pathway):
The key enzyme of this pathway is apyrase (EC 3.6.1.5, apyrase). Apyrases are active against both di- and triphosphate nucleotides (NDPs and NTPs) and hydrolyze NTPs to nucleotide monophosphates (NMPs) in two distinct successive phosphate-releasing steps, with NDPs as intermediates. They are widely distributed in eukaryotic cells from yeast [PMID 10409709] to mammals [PMID 9556635], but similar enzymes have also been reported in bacteria [PMID 15576788]. They differ from ATPases, which specifically hydrolyze ATP, by hydrolyzing both ATP and ADP (although the relative rates of ATP and ADP hydrolysis differ depending on the species) [PMID 8611638]. Apyrases can be divided into ecto-apyrases, in which the catalytic domain is outside the cell [PMID 7721538], and endo-apyrases, with the catalytic site inside the cell [PMID 8611638]. Ecto-apyrases participate in neurotransmission, blood platelet aggregation, and pressure regulation. Endo-apyrases are involved in protein glycosylation and sugar level control and in regulation of membrane integrity. Apyrases are well studied in lower [PMID 8703025, 10409709, 12686557] and higher eukaryotes [PMID 9364474, 11985621, 15122917, 16752921], and less so in plants [PMID 8579614, 17434987]. They appear to be absent from bacteria and archaea. Apyrases are involved in many functions, and the pathway may be utilized in different capacities depending on specific cases. One case that has been studied involves protein and lipid glycosylation within the Golgi apparatus. NDP-sugars are synthesized in the cytosol and translocated into the Golgi lumen via specific membrane carriers. After transfer of sugar residues to proteins and lipids by galactosyltransferases, the resulting NDPs is likely hydrolyzed by the apyrases to NMPs. In this way, the NDPs, which are highly inhibitory to galactosyltransferases, do not accumulate in the lumen of the Golgi apparatus. The NMPs then exit the Golgi lumen by exchange with new cytosolic NDP-sugars via an anti-porter [PMID 9204706, 10409709].
